TRNA-queuosine biosynthesis in Microvirgula aerodenitrificans

Class: tRNA modification. Proteins placed by automatic annotation (unreviewed entries).

Member: preQ1 synthase (EC 1.7.1.13). Genes: queF (DAI18_15695, A0A2S0PD85)
  7-aminomethyl-7-carbaguanine + 2 NADP(+) = 7-cyano-7-carbaguanine + 2 NADPH + 3 H(+) [RHEA:13409]
Member: tRNA-guanosine(34) preQ1 transglycosylase (EC 2.4.2.29). Genes: tgt (DAI18_03030, A0A2S0P763)
  7-aminomethyl-7-carbaguanine + guanosine(34) in tRNA = 7-aminomethyl-7-carbaguanosine(34) in tRNA + guanine [RHEA:24104]
Member: epoxyqueuosine reductase (EC 1.17.99.6). Genes: queG (DAI18_10195, A0A2S0PAI0)
  epoxyqueuosine(34) in tRNA + AH2 = queuosine(34) in tRNA + A + H2O [RHEA:32159]
